Target: Pygo2
Organism: Mus musculus (translated from human by orthology)
Identifier: Q80V76

Regulation collected from pathway and interaction resources:
- Phosphorylation at Ser48 by Akt1 [PhosphoSite]